(S)-allantoin degradation in Lepisosteus oculatus

Class: Nitrogen metabolism. Proteins placed by automatic annotation (unreviewed entries).

Sub-pathway: allantoate from (S)-allantoin
Step 1 of 1: allantoinase (EC 3.5.2.5). Genes: ENSLOCG00000006539.1 (W5MHP2)
  (S)-allantoin + H2O = allantoate + H(+) [RHEA:17029]
